Pentose phosphate pathway in Bifidobacterium canis

Class: Carbohydrate degradation. Proteins placed by automatic annotation (unreviewed entries).

Sub-pathway: D-ribose 5-phosphate from D-ribulose 5-phosphate (non-oxidative stage)
Step 1 of 1: ribose-5-phosphate isomerase (EC 5.3.1.6). Genes: rpiA (GSD1FS_1323, A0A7K1J6A3)
  aldehydo-D-ribose 5-phosphate = D-ribulose 5-phosphate [RHEA:14657]

Sub-pathway: D-glyceraldehyde 3-phosphate and beta-D-fructose 6-phosphate from D-ribose 5-phosphate and D-xylulose 5-phosphate (non-oxidative stage)
Step 2 of 3: transaldolase (EC 2.2.1.2). Genes: tal (GSD1FS_0474, A0A7K1J3C8)
  D-sedoheptulose 7-phosphate + D-glyceraldehyde 3-phosphate = D-erythrose 4-phosphate + beta-D-fructose 6-phosphate [RHEA:17053]

Sub-pathway: D-ribulose 5-phosphate from D-glucose 6-phosphate (oxidative stage)
Step 1 of 3: glucose-6-phosphate dehydrogenase (NADP(+)) (EC 1.1.1.49); glucose-6-phosphate dehydrogenase [NAD(P)(+)] (EC 1.1.1.363). Genes: zwf (GSD1FS_0274, A0A7K1J2V5)
  D-glucose 6-phosphate + NADP(+) = 6-phospho-D-glucono-1,5-lactone + NADPH + H(+) [RHEA:15841]
Step 2 of 3: 6-phosphogluconolactonase (EC 3.1.1.31). Genes: pgl (GSD1FS_0272, A0A7K1J2V9)
  6-phospho-D-glucono-1,5-lactone + H2O = 6-phospho-D-gluconate + H(+) [RHEA:12556]
Step 3 of 3: phosphogluconate dehydrogenase (NADP(+)-dependent, decarboxylating) (EC 1.1.1.44). Genes: GSD1FS_0271 (A0A7K1J2V3)
  6-phospho-D-gluconate + NADP(+) = D-ribulose 5-phosphate + CO2 + NADPH [RHEA:10116]
